Organism: Zostera marina
Source: MapMan bin assignment (PLAZA 5.0)

HAT histone acetyltransferase module (5):
Zosma03g04600, Zosma05g06840, Zosma06g22040, Zosma04g17310, Zosma04g00960

DUB histone deubiquitinating module (3):
Zosma01g32530, Zosma02g07240, Zosma136g00080

SPT recruitment module (6):
Zosma01g10930, Zosma01g30780, Zosma03g00500, Zosma03g19980, Zosma03g31420, Zosma05g22600

Component CHR5 (1):
Zosma03g30710

MapMan bin: RNA biosynthesis > RNA polymerase II-dependent transcription > transcription co-activation > SAGA complex
Identifier: 15.3.4.3
Parent bin: RNA biosynthesis > RNA polymerase II-dependent transcription > transcription co-activation
Child terms with annotated genes: RNA biosynthesis > RNA polymerase II-dependent transcription > transcription co-activation > SAGA complex > HAT histone acetyltransferase module (5); RNA biosynthesis > RNA polymerase II-dependent transcription > transcription co-activation > SAGA complex > DUB histone deubiquitinating module (3); RNA biosynthesis > RNA polymerase II-dependent transcription > transcription co-activation > SAGA complex > SPT recruitment module (6); RNA biosynthesis > RNA polymerase II-dependent transcription > transcription co-activation > SAGA complex > component CHR5 (1)
